Hexose metabolism in Streptococcus pasteurianus ATCC 43144

Class: Carbohydrate metabolism. Proteins placed by automatic annotation (unreviewed entries).

Member: aldose 1-epimerase (EC 5.1.3.3). Genes: galM (SGPB_0130, F5X4C7)
  alpha-D-glucose = beta-D-glucose [RHEA:10264]
